Organism: Brachypodium distachyon
Source: MapMan bin assignment (PLAZA 5.0)

Enzyme MurE (1):
LOC100836786

D-alanine:D-alanine ligase (1):
- LOC100840063 (uncharacterized LOC100840063)

MapMan bin: Cell cycle organisation > organelle division > plastid division > peptidoglycan system > UDP-N-acetylmuramic acid pentapeptide formation
Identifier: 13.6.1.8.2
Parent bin: Cell cycle organisation > organelle division > plastid division > peptidoglycan system
Child terms with annotated genes: Cell cycle organisation > organelle division > plastid division > peptidoglycan system > UDP-N-acetylmuramic acid pentapeptide formation > enzyme MurE (1); Cell cycle organisation > organelle division > plastid division > peptidoglycan system > UDP-N-acetylmuramic acid pentapeptide formation > D-alanine:D-alanine ligase (DDL) (1)
